A KEGG organism pathway
Organism: Neopusillimonas aromaticivorans (Prokaryotes > Bacteria > Betaproteobacteria > Neopusillimonas)
Derived from the reference map by orthology, which does not show that the pathway is active here.
Only part of this genome's gene assignments is listed here.

Genes
- dnaN (N7E01_08900): DNA polymerase III subunit beta [K02338; EC 2.7.7.7]
- ssb (N7E01_05215): single-strand DNA-binding protein [K03111]
- ssb (N7E01_09610): single-strand DNA-binding protein [K03111]

The pathway described above: DNA replication - Neopusillimonas aromaticivorans
KEGG pathway narm03030
Class: Genetic Information Processing > Replication and repair
